Gut microbiome atlas model msp_0783: Pyrimidine metabolism
Organism: unclassified Clostridiales 4 (metagenomic species pangenome msp_0783)
33 reactions.
The model file names no subsystems; reactions are grouped by the subsystem or pathway that their identifiers have in BiGG, VMH, KEGG or MetaCyc, so a group may be only a fragment of its pathway.

reaction | equation | compartment | EC | gene rule | PMID
UDPglucose pyrophosphohydrolase | H2O + UDP-glucose → Glucose-1-phosphate + UMP | cytosol | 3.6.1.8, 3.6.1.9, 3.6.1.45 | - | -
ATP:nucleoside-phosphate phosphotransferase | ATP + UMP ⇌ ADP + UDP | cytosol | 2.7.4.4, 2.7.4.14, 2.7.4.22, 2.7.4.- | - | -
Uridine 5'-monophosphate phosphohydrolase | H2O + UMP → Phosphate + H+ + Uridine | cytosol | 3.1.3.5, 3.1.3.5 | - | -
ATP:uridine 5'-phosphotransferase | ATP + Uridine → ADP + UMP | cytosol | 2.7.1.48 | - | -
UTP:uridine 5'-phosphotransferase | UTP + Uridine → UDP + UMP | cytosol | 2.7.1.48 | - | -
GTP:uridine 5'-phosphotransferase | GTP + Uridine → GDP + UMP | cytosol | 2.7.1.48 | - | -
ITP:uridine 5'-phosphotransferase | ITP + Uridine → IDP + UMP | cytosol | 2.7.1.48 | - | -
dGTP:uridine 5'-phosphotransferase | dGTP + Uridine → UMP + dGDP | cytosol | 2.7.1.48 | - | -
dUTP:uridine 5'-phosphotransferase | Uridine + dUTP → UMP + dUDP | cytosol | 2.7.1.48 | - | -
ATP:dTMP phosphotransferase | ATP + dUMP ⇌ ADP + dUDP | cytosol | 2.7.4.4, 2.7.4.9 | - | -
Cytidine-5'-monophosphate phosphoribo(deoxyribo)hydrolase | H2O + CMP ⇌ ribose-5-phosphate + Cytosine | cytosol | 3.2.2.10 | - | -
Cytidine-5'-monophosphate phosphohydrolase | H2O + CMP → Phosphate + H+ + Cytidine | cytosol | 3.1.3.5, 3.1.3.5 | - | -
ATP:cytidine 5'-phosphotransferase | ATP + Cytidine → ADP + CMP | cytosol | 2.7.1.48 | - | -
UTP:cytidine 5'-phosphotransferase | UTP + Cytidine → UDP + CMP | cytosol | 2.7.1.48 | - | -
GTP:cytidine 5'-phosphotransferase | GTP + Cytidine → GDP + CMP | cytosol | 2.7.1.48 | - | -
ITP:cytidine 5'-phosphotransferase | ITP + Cytidine → CMP + IDP | cytosol | 2.7.1.48 | - | -
dGTP:cytidine 5'-phosphotransferase | dGTP + Cytidine → CMP + dGDP | cytosol | 2.7.1.48 | - | -
dUTP:cytidine 5'-phosphotransferase | dUTP + Cytidine → CMP + dUDP | cytosol | 2.7.1.48 | - | -
ATP:CMP phosphotransferase | ATP + CMP ⇌ ADP + CDP | cytosol | 2.7.4.14 | - | -
Carbon-dioxide:L-glutamine amido-ligase (ADP-forming, | H2O + 2 ATP + L-Glutamine + H2CO3 → 2 ADP + Phosphate + L-Glutamate + H+ + Carbamoylphosphate | cytosol | 6.3.5.5 | - | -
P1,P4-Bis(5'-nucleosyl)-tetraphosphate nucleotidohydrolase | H2O + UppppU → UTP + UMP | cytosol | 3.6.1.17 | - | -
UTP:ammonia ligase(ADP-forming) | ATP + NH3 + UTP ⇌ ADP + Phosphate + CTP + 2 H+ | cytosol | 6.3.4.2 | - | -
CTP pyrophosphohydrolase | H2O + CTP → PPi + CMP | cytosol | 3.6.1.8 | - | -
UTP:ammonia ligase(ADP-forming) | H2O + ATP + L-Glutamine + UTP → ADP + Phosphate + L-Glutamate + CTP + 2 H+ | cytosol | 6.3.4.2 | - | -
Uridine triphosphate pyrophosphohydrolase | H2O + UTP → PPi + UMP | cytosol | 3.6.1.8, 3.6.1.19 | - | -
Ribonucleotide reductase: UTP | UTP + trdrd → H2O + dUTP + trdox | cytosol | 1.17.4.2 | - | -
dUTP nucleotidohydrolase | H2O + dUTP → PPi + dUMP | cytosol | 3.6.1.19, 3.6.1.23 | - | -
5'-nucleotidase (dUMP) | H2O + dUMP → Phosphate + H+ + Deoxyuridine | cytosol | 3.1.3.5, 3.1.3.5 | - | -
ATP:deoxyuridine 5'-phosphotransferase | ATP + Deoxyuridine → ADP + dUMP | cytosol | 2.7.1.21 | - | -
deoxyuridine:orthophosphate 2-deoxy-D-ribosyltransferase | Phosphate + H+ + Deoxyuridine ⇌ Uracil + deoxyribose-1-phosphate | cytosol | 2.4.2.1, 2.4.2.4, 2.4.2.23, 2.4.2.2 | - | -
UMP:pyrophosphate phosphoribosyltransferase | Uracil + PRPP → PPi + UMP | cytosol | 2.4.2.9 | - | -
ATP:dTMP phosphotransferase | ATP + dTMP ⇌ ADP + dTDP | cytosol | 2.7.4.12, 2.7.4.9 | - | -
TRDR | NADP + trdrd → NADPH + H+ + trdox | cytosol | 1.6.4.5, 1.8.1.9 | - | -